NAD(+) biosynthesis in Pseudidiomarina woesei

Class: Cofactor biosynthesis. Proteins placed by automatic annotation (unreviewed entries).

Sub-pathway: iminoaspartate from L-aspartate (oxidase route)
Step 1 of 1: L-aspartate oxidase (EC 1.4.3.16). Genes: Ga0061064_0329 (A0A0K6GW54)
  L-aspartate + O2 = iminosuccinate + H2O2 [RHEA:25876]

Sub-pathway: quinolinate from iminoaspartate
Step 1 of 1: quinolinate synthase (EC 2.5.1.72). Genes: nadA (Ga0061064_0744, A0A0K6GYX1)
  iminosuccinate + dihydroxyacetone phosphate = quinolinate + phosphate + 2 H2O + H(+) [RHEA:25888]

Sub-pathway: nicotinate D-ribonucleotide from quinolinate
Step 1 of 1: nicotinate-nucleotide diphosphorylase (carboxylating) (EC 2.4.2.19). Genes: Ga0061064_1615 (A0A0K6H714)
  nicotinate beta-D-ribonucleotide + CO2 + diphosphate = quinolinate + 5-phospho-alpha-D-ribose 1-diphosphate + 2 H(+) [RHEA:12733]

Sub-pathway: deamido-NAD(+) from nicotinate D-ribonucleotide
Step 1 of 1: nicotinate-nucleotide adenylyltransferase (EC 2.7.7.18). Genes: nadD (Ga0061064_0588, A0A0K6GXV4)
  nicotinate beta-D-ribonucleotide + ATP + H(+) = deamido-NAD(+) + diphosphate [RHEA:22860]

Sub-pathway: NAD(+) from deamido-NAD(+) (L-Gln route)
Step 1 of 1: NAD(+) synthase (glutamine-hydrolyzing) (EC 6.3.5.1). Genes: nadE (Ga0061064_2234, A0A0K6HBY7)
  deamido-NAD(+) + L-glutamine + ATP + H2O = L-glutamate + AMP + diphosphate + NAD(+) + H(+) [RHEA:24384]
